DTDP-L-rhamnose biosynthesis in Pyrolobus fumarii 1A

Class: Carbohydrate biosynthesis. Proteins placed by automatic annotation (unreviewed entries).

Member: dTDP-4-dehydrorhamnose 3,5-epimerase (EC 5.1.3.13). Genes: Pyrfu_0677 (G0EHH1)
  dTDP-4-dehydro-6-deoxy-alpha-D-glucose = dTDP-4-dehydro-beta-L-rhamnose [RHEA:16969]
